Quorum sensing - Candidatus Mycoplasma mahonii
KEGG pathway mmah02024
Organism: Candidatus Mycoplasma mahonii (Prokaryotes > Bacteria > Mycoplasmatota > Mycoplasma)
Genes are placed on KEGG's reference pathway by orthology. The organism may not use every step.
Only part of this genome's gene assignments is listed here.
Class: Cellular Processes > Cellular community - prokaryotes

## Genes
secA (O3I44_00260): preprotein translocase subunit SecA [K03070; EC 7.4.2.8]
secE (O3I44_01055): preprotein translocase subunit SecE [K03073]
secG (O3I44_00285): preprotein translocase subunit SecG [K03075]
secY (O3I44_02415): preprotein translocase subunit SecY [K03076]
ffh (O3I44_00860): signal recognition particle subunit SRP54 [K03106; EC 3.6.5.4]
ftsY (O3I44_00400): fused signal recognition particle receptor [K03110]
secDF (O3I44_01885): SecD/SecF fusion protein [K12257]
